Lipoprotein biosynthesis (signal peptide cleavage) in Amycolatopsis decaplanina DSM 44594

Class: Protein modification. Proteins placed by automatic annotation (unreviewed entries).

Other members. Genes: lspA (H074_10445, M2ZMH3), lspA (H074_03784, M2ZTM9)
